A KEGG organism pathway
Organism: Serinus canaria (common canary) (Eukaryotes > Animals > Birds > Passeriformes)
Genes are placed on KEGG's reference pathway by orthology. The organism may not use every step.

Interactions and regulation (reference wiring, genes placed by orthology)
* INS activates IGF1R.
* IGF1 activates IGF1R.
* Progesterone is linked to PGR, AR and AURKA (relation type not given).
* AURKA activates CPEB3 group (CPEB3, CPEB1, CPEB4, CPEB2) by phosphorylation.
* PLK1 activates CPEB3 group by phosphorylation.
* MOS activates MAP2K1 by phosphorylation.
* MAP2K1 activates MAPK1 by phosphorylation.
* MAPK1 activates RPS6KA3 group (RPS6KA3, RPS6KA6, RPS6KA2, RPS6KA1) by phosphorylation.
* RPS6KA3 group activates BUB1 by phosphorylation.
* BUB1 activates MAD2L1/MAD1L1/MAD2L2.
* BUB1 acts indirectly on SGO1.
* MAD2L1/MAD1L1/MAD2L2 inhibits ANAPC1 group (ANAPC1, ANAPC2, CDC27, ANAPC4, ANAPC5, CDC16, ANAPC7, CDC23, ANAPC10, ANAPC11, CDC26, ANAPC13, ANAPC15, ANAPC16) by phosphorylation.
* SGO1 binds the complex of PPP2R5D group (PPP2R5D, PPP2R5A, PPP2R5E, PPP2R5C, 115484937 [PPP2R5]) + PPP2CA/PPP2CB.
* CALML4 group (CALML4, CALM2, CALM1, 103822470 [CALM]) activates PPP3CB group (PPP3CB, PPP3CC, PPP3CA, PPP3R1) and CAMK2G group (CAMK2G, CAMK2D, CAMK2A, CAMK2B).
* PPP3CB group activates the complex of ANAPC1 group + CDC20 by dephosphorylation.
* The complex of ANAPC1 group + CDC20 inhibits PTTG1 by ubiquitination.
* CAMK2G group inhibits FBXO43 by phosphorylation.
* FBXO43 inhibits CDC20.
* The complex of RBX1/CUL1/SKP1 + BTRC/FBXW11 inhibits FBXO5.
* FBXO5 inhibits CDC20.
* The complex of RBX1/CUL1/SKP1 + BTRC/FBXW11 inhibits FBXO43.
* The complex of CCNE2/CCNE1 + 115485039 [CDK2] inhibits ANAPC1 group by phosphorylation.
* PPP2CA/PPP2CB activates FBXO43 by dephosphorylation.
* PLK1 inhibits FBXO43 by phosphorylation.
* The complex of RBX1/CUL1/SKP1 + BTRC/FBXW11 inhibits FBXO43.
* The complex of ANAPC1 group + CDC20 inhibits CCNB2 by ubiquitination.
* The complex of CDK1 + CCNB2 activates SLK and CPEB3 group by phosphorylation.
* SLK activates PLK1 by phosphorylation.
* The complex of ANAPC1 group + CDC20 inhibits CCNB2 and PTTG1 by ubiquitination.
* CDK1 inhibits FBXO43 by phosphorylation.

Genes
* CDK1 (103814057): cyclin-dependent kinase 1 [K02087; EC 2.7.11.22, 2.7.11.23]
* BUB1 (103819331): mitotic checkpoint serine/threonine-protein kinase BUB1 [K02178; EC 2.7.11.1]
* CALML4 (103816252): calmodulin-like protein 4 isoform X1 [K02183]
* CALM2 (103817225): calmodulin-2 [K02183]
* 103822470: calmodulin, striated muscle [K02183]
* CALM1 (103826480): calmodulin-1 [K02183]
* 115485039: LOW QUALITY PROTEIN: cyclin-dependent kinase 2-like [K02206; EC 2.7.11.22]
* MAD2L1 (103821406): mitotic spindle assembly checkpoint protein MAD2A [K02537]
* CPEB3 (103813908): cytoplasmic polyadenylation element-binding protein 3 isoform X3 [K02602]
* CPEB1 (103815937): cytoplasmic polyadenylation element-binding protein 1 isoform X1 [K02602]
* CPEB4 (103824097): cytoplasmic polyadenylation element-binding protein 4 isoform X2 [K02602]
* CPEB2 (103826140): LOW QUALITY PROTEIN: cytoplasmic polyadenylation element-binding protein 2 [K02602]
* SKP1 (103817252): S-phase kinase-associated protein 1 [K03094]
* CUL1 (103819366): cullin-1 isoform X1 [K03347]
* ANAPC1 (103819333): anaphase-promoting complex subunit 1 [K03348]
* ANAPC2 (103819176): anaphase-promoting complex subunit 2 [K03349]
* CDC27 (103821665): cell division cycle protein 27 homolog isoform X3 [K03350]
* ANAPC4 (103824591): anaphase-promoting complex subunit 4 [K03351]
* ANAPC5 (103818167): anaphase-promoting complex subunit 5 [K03352]
* CDC16 (103812388): cell division cycle protein 16 homolog [K03353]
* ANAPC7 (103818171): anaphase-promoting complex subunit 7 [K03354]
* CDC23 (103817409): cell division cycle protein 23 homolog [K03355]
* ANAPC10 (103826071): anaphase-promoting complex subunit 10 [K03357]
* ANAPC11 (115484554): anaphase-promoting complex subunit 11 isoform X1 [K03358]
* CDC26 (115484585): anaphase-promoting complex subunit CDC26 [K03359]
* BTRC (103813867): F-box/WD repeat-containing protein 1A isoform X1 [K03362]
* FBXW11 (103823778): F-box/WD repeat-containing protein 11 isoform X1 [K03362]
* CDC20 (115483920): cell division cycle protein 20 homolog [K03363]
* RBX1 (103813288): E3 ubiquitin-protein ligase RBX1 [K03868; EC 2.3.2.32]
* PRKACB (103814927): cAMP-dependent protein kinase catalytic subunit beta isoform X1 [K04345; EC 2.7.11.11]
* PPP3CB (103813987): serine/threonine-protein phosphatase 2B catalytic subunit beta isoform isoform X1 [K04348; EC 3.1.3.16]
* PPP3CC (103824434): serine/threonine-protein phosphatase 2B catalytic subunit gamma isoform isoform X1 [K04348; EC 3.1.3.16]
* PPP3CA (103826268): serine/threonine-protein phosphatase 2B catalytic subunit alpha isoform isoform X1 [K04348; EC 3.1.3.16]
* MOS (103812357): proto-oncogene serine/threonine-protein kinase mos [K04367; EC 2.7.11.1]
* MAP2K1 (103816115): dual specificity mitogen-activated protein kinase kinase 1 [K04368; EC 2.7.12.2]
* MAPK1 (103818074): mitogen-activated protein kinase 1 [K04371; EC 2.7.11.24]
* RPS6KA3 (103815847): ribosomal protein S6 kinase alpha-3 isoform X1 [K04373; EC 2.7.11.1]
* RPS6KA6 (103816446): LOW QUALITY PROTEIN: ribosomal protein S6 kinase alpha-6 [K04373; EC 2.7.11.1]
* RPS6KA2 (103817340): ribosomal protein S6 kinase alpha-2 isoform X1 [K04373; EC 2.7.11.1]
* RPS6KA1 (103823526): ribosomal protein S6 kinase alpha-1 isoform X1 [K04373; EC 2.7.11.1]
* PPP2CA (103817471): serine/threonine-protein phosphatase 2A catalytic subunit alpha isoform [K04382; EC 3.1.3.16]
* PPP2CB (103823422): serine/threonine-protein phosphatase 2A catalytic subunit beta isoform [K04382; EC 3.1.3.16]
* MAPK11 (103813488): mitogen-activated protein kinase 11 [K04441; EC 2.7.11.24]
* MAPK12 (103813699): mitogen-activated protein kinase 12 isoform X1 [K04441; EC 2.7.11.24]
* MAPK13 (103823281): mitogen-activated protein kinase 13 isoform X1 [K04441; EC 2.7.11.24]
* MAPK14 (103823282): mitogen-activated protein kinase 14 isoform X1 [K04441; EC 2.7.11.24]
* CAMK2G (103813998): calcium/calmodulin-dependent protein kinase type II subunit gamma isoform X1 [K04515; EC 2.7.11.17]
* CAMK2D (103815714): calcium/calmodulin-dependent protein kinase type II subunit delta isoform X1 [K04515; EC 2.7.11.17]
* CAMK2A (103817304): calcium/calmodulin-dependent protein kinase type II subunit alpha isoform X1 [K04515; EC 2.7.11.17]
* CAMK2B (103822722): calcium/calmodulin-dependent protein kinase type II subunit beta [K04515; EC 2.7.11.17]
* INS (103826754): insulin [K04526]
* ITPR1 (103823703): LOW QUALITY PROTEIN: inositol 1,4,5-trisphosphate receptor type 1 [K04958]
* ITPR2 (103819592): inositol 1,4,5-trisphosphate receptor type 2 isoform X1 [K04959]
* ITPR3 (103823305): inositol 1,4,5-trisphosphate receptor type 3 isoform X1 [K04960]
* IGF1R (103816222): insulin-like growth factor 1 receptor [K05087; EC 2.7.10.1]
* IGF1 (103819655): insulin-like growth factor I isoform X1 [K05459]
* PLCZ1 (103820488): 1-phosphatidylinositol 4,5-bisphosphate phosphodiesterase zeta-1 [K05861; EC 3.1.4.11]
* PPP3R1 (103821361): calcineurin subunit B type 1 isoform X1 [K06268]
* PPP1CB (103817249): serine/threonine-protein phosphatase PP1-beta catalytic subunit [K06269; EC 3.1.3.16]
* PPP1CC (103818147): serine/threonine-protein phosphatase PP1-gamma catalytic subunit [K06269; EC 3.1.3.16]
* PPP1CA (103822255): serine/threonine-protein phosphatase PP1-alpha catalytic subunit [K06269; EC 3.1.3.16]
* CCNE2 (103813607): G1/S-specific cyclin-E2 isoform X1 [K06626]
* CCNE1 (103816602): G1/S-specific cyclin-E1 isoform X1 [K06626]
* YWHAE (103820105): 14-3-3 protein epsilon [K06630]
* PLK1 (103817797): serine/threonine-protein kinase PLK1 [K06631; EC 2.7.11.21]
* PTTG1 (103817239): securin [K06635]
* SMC1B (103820442): structural maintenance of chromosomes protein 1B [K06636]
* SMC3 (103813831): structural maintenance of chromosomes protein 3 [K06669]
* MAD1L1 (103817636): mitotic spindle assembly checkpoint protein MAD1 [K06679]
* ADCY1 (103819377): adenylate cyclase type 1 [K08041; EC 4.6.1.1]
* ADCY2 (103815408): adenylate cyclase type 2 [K08042; EC 4.6.1.1]
* ADCY5 (103814312): adenylate cyclase type 5 [K08045; EC 4.6.1.1]
* ADCY6 (103824610): LOW QUALITY PROTEIN: adenylate cyclase type 6 [K08046; EC 4.6.1.1]
* ADCY7 (103816806): adenylate cyclase type 7 [K08047; EC 4.6.1.1]
* ADCY8 (103816719): adenylate cyclase type 8 isoform X2 [K08048; EC 4.6.1.1]
* ADCY9 (103817765): adenylate cyclase type 9 isoform X1 [K08049; EC 4.6.1.1]
* PGR (103812518): progesterone receptor [K08556]
* AR (103816560): androgen receptor [K08557]
* SPDYA (103819206): speedy [K08694]
* SLK (103813843): STE20-like kinase [K08836; EC 2.7.11.1]
* FBXO5 (103820580): F-box only protein 5 [K10292]
* FBXO43 (103813827): F-box only protein 43 [K10318]
* AURKA (103818758): aurora kinase A [K11481; EC 2.7.11.1]
* SGO1 (103813152): shugoshin 1 [K11580]
* PPP2R5D (103821293): serine/threonine-protein phosphatase 2A 56 kDa regulatory subunit delta isoform isoform X1 [K11584]
* PPP2R5A (103821519): serine/threonine-protein phosphatase 2A 56 kDa regulatory subunit alpha isoform [K11584]
* PPP2R5E (103826366): serine/threonine-protein phosphatase 2A 56 kDa regulatory subunit epsilon isoform isoform X2 [K11584]
* PPP2R5C (103826422): serine/threonine-protein phosphatase 2A 56 kDa regulatory subunit gamma isoform isoform X1 [K11584]
* 115484937: serine/threonine-protein phosphatase 2A 56 kDa regulatory subunit delta isoform-like [K11584]
* ANAPC13 (103815481): anaphase-promoting complex subunit 13 [K12456]
* MAD2L2 (103820851): mitotic spindle assembly checkpoint protein MAD2B isoform X2 [K13728]
* YWHAZ (103813896): 14-3-3 protein zeta/delta [K16197]
* YWHAB (103818622): 14-3-3 protein beta/alpha [K16197]
* YWHAQ (103820455): 14-3-3 protein theta [K16197]
* YWHAH (103818019): 14-3-3 protein eta [K16198]
* YWHAG (103820074): 14-3-3 protein gamma [K16198]
* CCNB2 (103815979): G2/mitotic-specific cyclin-B2 [K21770]
* ANAPC15 (103820694): anaphase-promoting complex subunit 15 isoform X1 [K25228]
* ANAPC16 (103823714): anaphase-promoting complex subunit 16 [K25229]

Name of this pathway: Oocyte meiosis - Serinus canaria (common canary)
KEGG pathway scan04114
Class: Cellular Processes > Cell growth and death

During meiosis, a single round of DNA replication is followed by two rounds of chromosome segregation, called meiosis I and meiosis II. At meiosis I, homologous chromosomes recombine and then segregate to opposite poles, while the sister chromatids segregate from each other at meoisis II. In vertebrates, immature oocytes are arrested at the PI (prophase of meiosis I). The resumption of meiosis is stimulated by progesterone, which carries the oocyte through two consecutive M-phases (MI and MII) to a second arrest at MII. The key activity driving meiotic progression is the MPF (maturation-promoting factor), a heterodimer of CDC2 (cell division cycle 2 kinase) and cyclin B. In PI-arrested oocytes, MPF is initially inactive and is activated by the dual-specificity CDC25C phosphatase as the result of new synthesis of Mos induced by progesterone. MPF activation mediates the transition from the PI arrest to MI. The subsequent decrease in MPF levels, required to exit from MI into interkinesis, is induced by a negative feedback loop, where CDC2 brings about the activation of the APC (anaphase-promoting complex), which mediates destruction of cyclin B. Re-activation of MPF for MII requires re-accumulation of high levels of cyclin B as well as the inactivation of the APC by newly synthesized Emi2 and other components of the CSF (cytostatic factor), such as cyclin E or high levels of Mos. CSF antagonizes the ubiquitin ligase activity of the APC, preventing cyclin B destruction and meiotic exit until fertilization occurs. Fertilization triggers a transient increase in cytosolic free Ca2+, which leads to CSF inactivation and cyclin B destruction through the APC. Then eggs are released from MII into the first embryonic cell cycle.
